Organism: Arcticibacterium luteifluviistationis SM1504T, genome GCF_003258705.1 (Bacteroidota); 1 of 7 orthologous groups of one pathway present.

- DotG, Type IVB secretion/DNA transfer system protein DotG/IcmE, contains pentapeptide repeats (COG1357): DJ013_RS03265 (WP_111370343.1, 192 aa), DJ013_RS04105 (WP_111370500.1, 176 aa)
Not found in this genome: DotC (COG6034), DotD (COG6035), DotE (COG6036), DotF (COG6037), DotH (COG6038), DotN (COG6039)

Pathway or system: Type IVB secretion/DNA transfer system.
